Organism: Micromonospora eburnea. Proteins placed by automatic annotation (unreviewed entries).

Sub-pathway: L-threonine from L-aspartate
Step 1 of 5: aspartate kinase (EC 2.7.2.4). Genes: GA0070604_6065 (A0A1C6VN68)
  L-aspartate + ATP = 4-phospho-L-aspartate + ADP [RHEA:23776]
Step 2 of 5: aspartate-semialdehyde dehydrogenase (EC 1.2.1.11). Genes: asd (GA0070604_5185, A0A1C6VDA1), asd (GA0070604_6064, A0A1C6VP28)
  L-aspartate 4-semialdehyde + phosphate + NADP(+) = 4-phospho-L-aspartate + NADPH + H(+) [RHEA:24284]
Step 3 of 5: homoserine dehydrogenase (EC 1.1.1.3). Genes: GA0070604_5305 (A0A1C6VF06)
  L-homoserine + NAD(+) = L-aspartate 4-semialdehyde + NADH + H(+) [RHEA:15757]
  L-homoserine + NADP(+) = L-aspartate 4-semialdehyde + NADPH + H(+) [RHEA:15761]
Step 4 of 5: homoserine kinase (EC 2.7.1.39). Genes: thrB (GA0070604_5299, A0A1C6VEM9)
  L-homoserine + ATP = O-phospho-L-homoserine + ADP + H(+) [RHEA:13985]
Step 5 of 5: threonine synthase (EC 4.2.3.1). Genes: GA0070604_5304 (A0A1C6VEV2)
  O-phospho-L-homoserine + H2O = L-threonine + phosphate [RHEA:10840]

Pathway: L-threonine biosynthesis (amino-acid biosynthesis) in Micromonospora eburnea.
